5-phospho-alpha-D-ribose 1-diphosphate biosynthesis in Deinococcus peraridilitoris DSM 19664

Class: Metabolic intermediate biosynthesis. Proteins placed by automatic annotation (unreviewed entries).

Member: phosphopentomutase (EC 5.4.2.7). Genes: deoB (Deipe_0117, K9ZY97)
  2-deoxy-alpha-D-ribose 1-phosphate = 2-deoxy-D-ribose 5-phosphate [RHEA:27658]
  alpha-D-ribose 1-phosphate = D-ribose 5-phosphate [RHEA:18793]
